Clusters of the STRING functional association network
Organism: Gloeobacter violaceus PCC 7421
Each line gives the genes, then the name.

gll1553, gll1732, glr2773, gll3576, gll4137 -> Mixed, incl. Tetratricopeptide TPR-4, and Tetratricopeptide repeat
glr1650, glr1902, glr2389, glr3240, gll3542, gll4088 -> Tetratricopeptide repeats
gll3659, gll3661, gll3662, gll3663, gll3664 -> Mixed, incl. Caspase-like domain superfamily, and Protein of unknown function DUF1822
rps6, rps16, rps12, rps15, rps9 -> Small ribosomal subunit
glr0772, gll0946, gsl0949, glr0951, gll0980, gll1598, gll2123, gsl2555, glr2559, glr4229, glr4230, glr4253 -> Mixed, incl. NodB homology domain, and Alditol metabolic process
glr0772, gll0980, gll2123, glr2559, glr4253 -> NodB homology domain, and Glucosyltransferase activity
gll0531, glr0533, glr0534, glr0535, glr0536, glr1097, glr1099, glr1100, gsr1101, glr1102, glr1103 -> Mixed, incl. Methyltransferase complex, and Acetyltransferase (GNAT) domain
glr0533, glr0534, glr0535, glr0536, glr1103 -> Methyltransferase complex, and Nickel cation transport
glr1097, glr1099, glr1100, gsr1101, glr1102 -> Acetyltransferase (GNAT) domain, and Trp repressor/replication initiator
glr0923, gll2262, gll2263, gll2264, gll2265, glr2268, gll4063, gll4064 -> Mixed, incl. DUF218 domain, and Oligopeptide transport
rpl27, rpl21, rpl19, rpl20, rpl35 -> Large ribosomal subunit
gll0070, glr0196, gsl0405, glr0489, glr0504, gll0544, glr0609, gsr0732, glr0782, glr0793, glr0885, glr1069, gll1240, gsl1241, gsl1443, gll1655, gsl1695, gll1808, gll2135, rbcX, glr2159, gsl2332, glr2371, gll2393, gll2509, gsr2523, gll2552, glr2558, gll2630, gsl2631, glr2644, gsr2714, gll2796, gll2808, glr2814, gsl2837, glr2913, glr2915, glr2941, glr3093, gsl3113, gll3249, glr3263, glr3294, glr3301, gll3317, glr3336, glr3379, glr3382, gll3437, glr3481, gll3616, gll3632, gll3681, glr4199, gsl4316, gll4416 -> Mostly uncharacterized, incl. Lipopolysaccharide transport, and Mo-dependent nitrogenase C-terminus
gll0070, glr0196, gsl0405, glr0609, gsr0732, glr0782, glr0885, glr1069, gll1240, gsl1241, gsl1443, gsl1695, gll2135, rbcX, glr2159, glr2371, gll2393, gsr2523, gll2552, glr2558, gll2630, gsl2631, gsr2714, gll2808, glr2814, gsl2837, glr2913, glr2915, gsl3113, glr3294, glr3301, glr3336, gll3437, gll3616, gsl4316, gll4416 -> Mostly uncharacterized, incl. Mo-dependent nitrogenase C-terminus, and AbrB-like transcriptional regulator
gll0070, glr0196, glr0782, glr1069, gll1240, gsl1241, gsl1443, gsl1695, gll2135, rbcX, glr2159, gsr2523, gll2552, glr2558, gll2630, gsl2631, gsr2714, gll2808, glr2814, gsl2837, glr2913, glr2915, glr3294, glr3301, glr3336, gll3437, gll3616, gsl4316, gll4416 -> Mostly uncharacterized, incl. Mo-dependent nitrogenase C-terminus, and AbrB-like transcriptional regulator
gll0070, glr1069, gll1240, gsl1241, gsl1443, gsl1695, gll2135, rbcX, glr2159, gll2552, glr2558, gll2808, glr2814, gsl2837, gsl4316, gll4416 -> Mixed, incl. Mo-dependent nitrogenase C-terminus, and Carbon fixation
gsl1695, gll2552, glr2558, gll2808, glr2814, gll4416 -> Mixed, incl. Mo-dependent nitrogenase C-terminus, and AbrB-like transcriptional regulator
gll0070, rbcX, glr2159, gsl2837, gsl4316 -> Mo-dependent nitrogenase C-terminus, and Carbon fixation
glr0196, glr0782, gsr2523, gsr2714, glr3301 -> Mixed, incl. AbrB-like transcriptional regulator
gsl0405, glr0609, gsr0732, glr2371, gll2393, gsl3113 -> Mixed, incl. Protein of unknown function DUF3155, and Protein of unknown function (DUF3539)
glr0489, gll0544, glr0793, gll1655, gll1808, gsl2332, gll2509, glr2644, gll2796, glr2941, glr3093, glr3263, glr3382, glr3481, gll3632, gll3681, glr4199 -> Mixed, incl. Lipopolysaccharide transport, and Protein of unknown function DUF6679
glr0489, gll0544, glr0793, gll1808, gsl2332, gll2509, glr2644, glr2941, glr3093, glr3382, glr3481, gll3681 -> Mixed, incl. Protein of unknown function DUF6679, and Uncharacterised protein family Ycf35
gll0544, gll2509, glr2644, glr3093, glr3382, gll3681 -> Mixed, incl. Protein of unknown function DUF6679, and PspA/IM30
gll0261, gll0450, gll0546, gll0664, glr0684, ycf36, ycf48, ycf54, gll0900, psb28, glr0972, glr1039, glr1395, glr1400, psbP, glr1476, gsr1606, glr1713, gll1735, glr1740, gll1742, glr1753, glr1754, glr1876, petJ, gsr1914, gll1980, gsr2010, glr2043, gsl2101, gsr2104, glr2112, petE, petE-2, glr2485, gll2531, rca, glr2789, glr2792, gll2880, ycf35, gsl2882, glr2883, gll2901, atp1, gsr3242, glr3297, gsl3494, gll3496, gsr3513, glr3763, gll3769, glr3962, gsl4025, glr4287, gll4313, gll4380, ycf34, gll4395 -> Mixed, incl. Protein-containing complex organization, and Photosynthesis
gll0261, gll0450, gll0546, ycf36, ycf48, gll0900, psb28, glr1039, glr1400, psbP, glr1476, gsr1606, glr1713, gll1735, glr1740, gll1742, glr1753, glr1754, glr1876, petJ, gsr1914, gll1980, gsr2010, glr2043, gsr2104, glr2112, petE, petE-2, glr2485, gll2531, rca, glr2789, glr2792, gll2880, ycf35, gsl2882, glr2883, gll2901, atp1, gsr3242, glr3297, glr3962, gsl4025, glr4287, gll4313, ycf34, gll4395 -> Mixed, incl. Protein-containing complex assembly, and Photosynthesis
gll0261, gll0450, gll0546, ycf36, ycf48, gll0900, psb28, glr1039, glr1400, psbP, glr1476, gsr1606, glr1713, glr1740, gll1742, glr1753, glr1754, glr1876, gsr2010, gsr2104, glr2112, glr2485, rca, glr2789, glr2792, glr2883, gll2901, atp1, gsr3242, glr3297, glr3962, gsl4025, glr4287, gll4313 -> Mostly uncharacterized, incl. Photosystem II assembly, and Tic22-like
gll0261, gll0546, ycf36, ycf48, gll0900, psb28, glr1039, glr1400, psbP, glr1476, gsr1606, glr1740, gll1742, glr1876, gsr2010, glr2112, rca, glr2789, glr2792, gll2901, gsr3242, glr3297, gsl4025, glr4287, gll4313 -> Mixed, incl. Photosystem II assembly, and Photosystem II oxygen evolving complex
ycf36, ycf48, psb28, glr1039, glr1400, psbP, glr1476, gsr1606, glr1740, gll1742, glr1876, gsr2010, glr2789, glr2792, gll2901, gsr3242, glr3297, gsl4025, glr4287, gll4313 -> Mixed, incl. Photosystem II assembly, and Photosystem II oxygen evolving complex
ycf36, glr1039, glr1476, gsr1606, glr1740, gll1742, glr1876, gsr2010, glr2792, gll2901, gsr3242, glr3297, gsl4025, glr4287, gll4313 -> Mostly uncharacterized, incl. CCB3/YggT, and RNA 5-end processing
rps20, rpl32, rpl34, rpl28, rpl31 -> L28p-like, and Small ribosomal subunit rRNA binding
glr1039, glr1476, gll1742, glr2792, gsr3242, gll4313 -> Mixed, incl. RNA 5-end processing, and Domain of unknown function DUF1995
ycf36, glr1740, glr1876, gsr2010, gll2901, gsl4025, glr4287 -> Mixed, incl. CCB3/YggT, and Chloroplast organization
glr1713, glr1754, glr2485, glr2883, glr3962 -> Mixed, incl. Tic22-like, and CAAX-box protein processing
gll2531, gll2880, ycf35, gsl2882, ycf34, gll4395 -> Mixed, incl. Protein of unknown function DUF2997, and 4Fe-4S single cluster domain of Ferredoxin I
gll0664, glr0684, ycf54, glr0972, glr1395, gsl2101, gsl3494, gll3496, gsr3513, glr3763, gll3769, gll4380 -> Mostly uncharacterized, incl. Glutaredoxin, and Organelle envelope
gll0664, glr1395, gsr3513, glr3763, gll4380 -> Mixed, incl. Cytochrome complex assembly, and Membrane-bounded organelle
glr0050, ho1, bvdR, cpcC, glr1180, apcD, glr1182, cpcB, cpcA, cpeR, cpeZ, cpeY, cpeA, cpeB, ycf58, cpeS, cpeT, apcE, apcA, apcB, apcC, gll1254, gll1255, nblB-2, glr1259, pebA, pebB, glr1262, cpeC, cpeD, cpeE, cpcD, cpcD-2, cpcE, cpcF, gll1536, glr1537, glr1538, glr1614, apcF, glr2547, pcyA, glr2806, cpcB-2, cpcA-2, cpcC-2 -> Photosynthesis - antenna proteins, and Protein-bilin linkage
cpcC, glr1180, apcD, glr1182, cpcB, cpcA, cpeZ, cpeY, cpeA, cpeB, ycf58, cpeS, cpeT, apcE, apcA, apcB, apcC, gll1254, gll1255, nblB-2, glr1259, pebA, pebB, glr1262, cpeC, cpeD, cpeE, cpcD, cpcD-2, cpcE, cpcF, glr1614, apcF, cpcB-2, cpcA-2, cpcC-2 -> Photosynthesis - antenna proteins, and Protein-bilin linkage
cpcC, glr1180, apcD, glr1182, cpcB, cpcA, apcE, apcA, apcB, apcC, glr1262, cpeD, cpeE, cpcD, cpcD-2, cpcE, cpcF, glr1614, apcF, cpcB-2, cpcA-2, cpcC-2 -> Photosynthesis - antenna proteins, and Phycobilisome protein
apcD, apcE, apcA, apcB, apcC, cpeD, cpeE, apcF, cpcB-2, cpcA-2 -> Phycobilisome protein, and CpcD-like domain
apcD, apcE, apcA, apcB, apcC -> Phycobilisome protein
